# Lysine biosynthesis - Lonsdalea populi
KEGG pathway lpop00300
Organism: Lonsdalea populi (Prokaryotes > Bacteria > Enterobacteria > Lonsdalea)
Derived from the reference map by orthology, which does not show that the pathway is active here.
Class: Metabolism > Amino acid metabolism

[Lysine biosynthesis, succinyl-DAP pathway, aspartate => lysine (module M00016, complete in this genome)]
(1) L-Aspartate => 4-Phospho-L-aspartate. ATP + L-Aspartate <=> ADP + 4-Phospho-L-aspartate (R00480, EC 2.7.2.4). Catalysed by aspartate kinase: lysC (I6N93_01705); bifunctional aspartokinase / homoserine dehydrogenase 1: thrA (I6N93_02080); bifunctional aspartokinase / homoserine dehydrogenase 2: I6N93_16130.
(2) 4-Phospho-L-aspartate => L-Aspartate 4-semialdehyde. L-Aspartate 4-semialdehyde + Orthophosphate + NADP+ <=> 4-Phospho-L-aspartate + NADPH + H+ (R02291, EC 1.2.1.11). Catalysed by aspartate-semialdehyde dehydrogenase: asd (I6N93_01125).
(3) L-Aspartate 4-semialdehyde => (2S,4S)-4-Hydroxy-2,3,4,5-tetrahydrodipicolinate. L-Aspartate 4-semialdehyde + Pyruvate <=> (2S,4S)-4-Hydroxy-2,3,4,5-tetrahydrodipicolinate + H2O (R10147, EC 4.3.3.7). Catalysed by 4-hydroxy-tetrahydrodipicolinate synthase: dapA (I6N93_05170).
(4) (2S,4S)-4-Hydroxy-2,3,4,5-tetrahydrodipicolinate => 2,3,4,5-Tetrahydrodipicolinate. 2,3,4,5-Tetrahydrodipicolinate + NAD+ + H2O <=> (2S,4S)-4-Hydroxy-2,3,4,5-tetrahydrodipicolinate + NADH + H+ (R04198, EC 1.17.1.8). Catalysed by 4-hydroxy-tetrahydrodipicolinate reductase: dapB (I6N93_02185). Alternatively: 2,3,4,5-Tetrahydrodipicolinate + NADP+ + H2O <=> (2S,4S)-4-Hydroxy-2,3,4,5-tetrahydrodipicolinate + NADPH + H+ (R04199, EC 1.17.1.8). Catalysed by 4-hydroxy-tetrahydrodipicolinate reductase: dapB.
(5) 2,3,4,5-Tetrahydrodipicolinate => N-Succinyl-2-L-amino-6-oxoheptanedioate. Succinyl-CoA + 2,3,4,5-Tetrahydrodipicolinate + H2O <=> CoA + N-Succinyl-2-L-amino-6-oxoheptanedioate (R04365, EC 2.3.1.117). Catalysed by 2,3,4,5-tetrahydropyridine-2,6-dicarboxylate N-succinyltransferase: dapD (I6N93_04375).
(6) N-Succinyl-2-L-amino-6-oxoheptanedioate <=> N-Succinyl-LL-2,6-diaminoheptanedioate. N-Succinyl-LL-2,6-diaminoheptanedioate + 2-Oxoglutarate <=> N-Succinyl-2-L-amino-6-oxoheptanedioate + L-Glutamate (R04475, EC 2.6.1.17). Catalysed by acetylornithine/N-succinyldiaminopimelate aminotransferase: I6N93_01320.
(7) N-Succinyl-LL-2,6-diaminoheptanedioate => LL-2,6-Diaminoheptanedioate. N-Succinyl-LL-2,6-diaminoheptanedioate + H2O <=> Succinate + LL-2,6-Diaminoheptanedioate (R02734, EC 3.5.1.18). Catalysed by succinyl-diaminopimelate desuccinylase: dapE (I6N93_05210).
(8) LL-2,6-Diaminoheptanedioate <=> meso-2,6-Diaminoheptanedioate (R02735, EC 5.1.1.7). Catalysed by diaminopimelate epimerase: dapF (I6N93_01040).
(9) meso-2,6-Diaminoheptanedioate => L-Lysine. meso-2,6-Diaminoheptanedioate <=> L-Lysine + CO2 (R00451, EC 4.1.1.20). Catalysed by diaminopimelate decarboxylase: lysA (I6N93_02690), lysA (I6N93_03700).

[Further reactions]
- meso-2,6-Diaminoheptanedioate => UDP-N-acetylmuramoyl-L-alanyl-gamma-D-glutamyl-meso-2,6-diaminopimelate. ATP + UDP-N-acetylmuramoyl-L-alanyl-D-glutamate + meso-2,6-Diaminoheptanedioate <=> ADP + Orthophosphate + UDP-N-acetylmuramoyl-L-alanyl-gamma-D-glutamyl-meso-2,6-diaminopimelate (R02788, EC 6.3.2.13). Catalysed by UDP-N-acetylmuramoyl-L-alanyl-D-glutamate--2,6-diaminopimelate ligase: murE (I6N93_02410).
- UDP-N-acetylmuramoyl-L-alanyl-gamma-D-glutamyl-meso-2,6-diaminopimelate => UDP-N-acetylmuramoyl-L-alanyl-D-glutamyl-6-carboxy-L-lysyl-D-alanyl-D-alanine. ATP + UDP-N-acetylmuramoyl-L-alanyl-gamma-D-glutamyl-meso-2,6-diaminopimelate + D-Alanyl-D-alanine <=> ADP + Orthophosphate + UDP-N-acetylmuramoyl-L-alanyl-D-glutamyl-6-carboxy-L-lysyl-D-alanyl-D-alanine (R04617, EC 6.3.2.10). Catalysed by UDP-N-acetylmuramoyl-tripeptide--D-alanyl-D-alanine ligase: murF (I6N93_02415).
- L-Homoserine <=> L-Aspartate 4-semialdehyde. L-Homoserine + NAD+ <=> L-Aspartate 4-semialdehyde + NADH + H+ (R01773, EC 1.1.1.3). Catalysed by bifunctional aspartokinase / homoserine dehydrogenase 1: thrA; bifunctional aspartokinase / homoserine dehydrogenase 2: I6N93_16130.
- L-Homoserine <=> L-Aspartate 4-semialdehyde. L-Homoserine + NADP+ <=> L-Aspartate 4-semialdehyde + NADPH + H+ (R01775, EC 1.1.1.3). Catalysed by bifunctional aspartokinase / homoserine dehydrogenase 1: thrA; bifunctional aspartokinase / homoserine dehydrogenase 2: I6N93_16130.

[Modules complete in this genome]
- Lysine biosynthesis, succinyl-DAP pathway, aspartate => lysine (M00016)
